EMBL GEMs Leptolyngbya ohadii IS1: genome-scale metabolic model of Leptolyngbya ohadii IS1
Built automatically with CarveMe from the RefSeq genome (Machado et al. 2018, PMID 30192979).

The model has 1495 reactions, 1111 metabolites and 832 genes. Metabolites by compartment: cytosol 805, periplasm 174, extracellular space 132.
The model file names no subsystems; reactions are grouped by the subsystem or pathway that their identifiers have in BiGG, VMH, KEGG or MetaCyc, so a group may be only a fragment of its pathway.

Subsystems (reactions, genes):
- Exchange and demand reactions: 137, 0
- Cofactor and Prosthetic Group Biosynthesis: 129, 108
- Transport, Inner Membrane: 112, 66
- Cell Envelope Biosynthesis: 103, 46
- Glycerophospholipid metabolism: 102, 15
- Alternate Carbon Metabolism: 74, 67
- Nucleotide Salvage Pathway: 72, 58
- Transport, Outer Membrane Porin: 62, 1
- Transport: 59, 53
- Membrane Lipid Metabolism: 40, 13
- Inorganic Ion Transport and Metabolism: 38, 40
- Transport, extracellular: 35, 19
- Arginine and proline metabolism: 34, 32
- Murein Recycling: 31, 18
- Glycolysis / Gluconeogenesis: 25, 38
- Purine and Pyrimidine Biosynthesis: 23, 24
- Valine, leucine, and isoleucine metabolism: 19, 16
- Tyrosine, Tryptophan, and Phenylalanine Metabolism: 17, 25
- Reactions with no subsystem: 16, 15
- Nitrogen metabolism: 15, 19
- Methionine Metabolism: 14, 10
- Oxidative Phosphorylation: 14, 20
- Transport, Outer Membrane: 12, 1
- Threonine and Lysine Metabolism: 12, 13
- Pentose phosphate pathway: 12, 13
- Pyruvate metabolism: 11, 12
- Cysteine Metabolism: 11, 18
- Histidine metabolism: 11, 9
- Membrane Metabolism: 11, 3
- Murein Biosynthesis: 11, 4
- Carbohydrates and related molecules: 9, 7
- Glycine and Serine Metabolism: 9, 9
- Folate Metabolism: 9, 9
- Alanine and Aspartate Metabolism: 8, 13
- Phosphate and sulfur: 7, 1
- Tyrosine metabolism: 6, 4
- Citric Acid Cycle: 6, 7
- Lysine metabolism: 6, 4
- Vitamins and Cofactor Biosynthesis: 6, 4
- Fatty acid activation: 6, 4
- Glutamate metabolism: 6, 10
- 4 hydroxyphenylacetate catabolism: 5, 2
- Galactose metabolism: 5, 2
- Valine, leucine and isoleucine degradation: 5, 2
- Aromatic Compounds Degradation, B Ketoadipate pathway: 4, 4
- Lipids: 4, 3
- Methylglyoxal Metabolism: 4, 8
- Glyoxylate and dicarboxylate metabolism: 4, 7
- Glycine, serine, alanine, and threonine metabolism: 4, 3
- Anaplerotic Reactions: 4, 4
- NAD Metabolism: 4, 3
- Lipopolysaccharide Biosynthesis / Recycling: 4, 0
- Fatty Acid Degradation: 3, 5
- Riboflavin metabolism: 3, 4
- Propanoate metabolism: 3, 2
- Glycerolipid metabolism: 3, 6
- Putative Transporters: 3, 2
- Membrane bioenergetics: 3, 2
- Pyrimidine catabolism: 3, 1
- Terpenoid backbone biosynthesis: 3, 2
- Fructose and mannose metabolism: 3, 4
- Glutathione metabolism: 3, 3
- Amino acids and related molecules: 3, 1
- Amino Acid Metabolism: 3, 3
- Aromatic Acid Breakdown: 2, 1
- Nucleotides and nucleic acids: 2, 2
- Redox Metabolism: 2, 3
- Glycine, serine and threonine metabolism: 2, 2
- Alternate Carbon and Nitrogen source, Amines and Polyamines Metabolism: 2, 3
- Other Amino Acid Metabolism: 2, 2
- cyanophycin metabolism: 2, 2
- Pyrimidine metabolism: 2, 2
- Secondary transporters: 2, 0
- Polyprenyl Metabolism: 2, 1
- Fatty Acid Metabolism: 2, 0
- Glyoxylate Metabolism: 2, 4
- Purine metabolism: 2, 2
- Central Metabolism: 2, 4
- Starch and sucrose metabolism: 2, 3
- TCA cycle: 2, 4
- Photosynthesis: 2, 4
- Biomass and maintenance functions: 2, 3
- Gluconeogenesis: 2, 2
- Respiration: 2, 2
- Pentose and glucuronate interconversions: 2, 1
- Glycogen and sucrose metabolism: 2, 1
- Thiamine metabolism: 1, 1
- IMP Biosynthesis: 1, 2
- ATP-driven transport: 1, 3
- Urea cycle/amino group metabolism: 1, 1
- Nucleotide Metabolism: 1, 1
- Folate biosynthesis: 1, 1
- UTP/CTP de novo Synthesis: 1, 0
- Sulfur metabolism: 1, 1
- One carbon pool by folate: 1, 1
- Butanoate metabolism: 1, 3
- Inositol phosphate metabolism: 1, 2
- 1 2 Propanediol Catabolism: 1, 1
- Inositol Metabolism: 1, 1
- Nicotinate and nicotinamide metabolism: 1, 1
- Other: 1, 0
- Photorespiration/Glyoxylate Degredation: 1, 1
- Calvin cycle/Pentose phosphate pathway: 1, 1
- Vitamin B6 metabolism: 1, 1
- Carbon fixation: 1, 2
- Nucleotides: 1, 1
- Cofactor Metabolism: 1, 1
- Sulfur Cysteine and methionine metabolism: 1, 1
- Lipopolysaccharide biosynthesis: 1, 1
- Cofactor and Prosthetic Group Metabolism: 1, 2
- Tryptophan metabolism: 1, 3
- Aminosugar metabolism: 1, 1
- UREA CYCLE: 1, 7
- Transport, ABC system: 1, 5

Biomass reaction Biomass reaction: 0.000215957 10-Formyltetrahydrofolate + 0.497466 L-Alanine + 0.000215957 S-Adenosyl-L-methionine + 0.286451 L-Arginine + 0.233442 L-Asparagine + 0.233442 L-Aspartate + 52.4155 ATP + 0.00504062 Calcium + 0.00504062 Chloride + 0.000557809 Coenzyme A + 9.68419e-05 Co2+ + 0.129292 CTP + 0.000686609 Cu2+ + 0.0886878 L-Cysteine + 0.0253397 DATP + 0.0261638 DCTP + 0.0261638 DGTP + 0.0253397 DTTP + 0.000215957 Flavin adenine dinucleotide oxidized + 0.00650293 Fe2+ + 0.00756142 Fe3+ + 0.254849 L-Glutamine + 0.254849 L-Glutamate + 0.59329 Glycine + 0.208303 GTP + 47.0666 H2O + 0.0917461 L-Histidine + 0.281354 L-Isoleucine + 0.189029 Potassium + 0.436303 L-Leucine + 0.332324 L-Lysine + 0.148832 L-Methionine + 0.00840103 Magnesium + 0.000215957 5,10-Methylenetetrahydrofolate + 0.000669178 Mn2+ + 9.68419e-05 Menaquinol 8 + 0.00177318 Nicotinamide adenine dinucleotide + 0.000432883 Nicotinamide adenine dinucleotide phosphate + 0.179414 L-Phenylalanine + 0.214074 L-Proline + 0.000215957 Pyridoxal 5'-phosphate + 0.000215957 Riboflavin + 0.208977 L-Serine + 0.004201 Sulfate + 0.000215957 5,6,7,8-Tetrahydrofolate + 0.000215957 Thiamine diphosphate + 0.245675 L-Threonine + 0.0550478 L-Tryptophan + 0.133541 L-Tyrosine + 0.0968419 Undecaprenyl-diphospho-N-acetylmuramoyl-(N-acetylglucosamine)-L-ala-D-glu-meso-2,6-diaminopimeloyl-D-ala-D-ala + 0.139553 UTP + 0.409798 L-Valine + 0.000330231 Zinc => 52.2462 ADP + 52.2462 H+ + 52.242 Phosphate + 0.749462 Diphosphate